ternatin C3 biosynthesis

Organism: Brachypodium distachyon
Source: BrachypodiumCyc table of 20230103 (computationally predicted pathway/genome database)

Identifier: PWY-7280
Pathway class: Anthocyanin Biosynthesis
Linked pathways: ternatin C5 -> ternatin C5 biosynthesis
Expected taxonomic range: Magnoliopsida
Expected taxonomic range: Magnoliopsida
References: PMID 12482461, 14568080, 8991946, 9834153, 20054474

Summary (from the reference record of this pathway):
Ternatins are a group of 15 polyacetylated delphinidin glucosides that confer blue color to the petals of butterfly pea (Clitoria ternatea). The general structure of ternatins consists of malonylated delphinidin 3,3',5'-triglucosides having 3',5'-side chains with alternating D-glucose and p-coumaric acid units of varying lengths [PMID 8991946] [PMID 12482461]. Ternatins are categorized into three major groups, the A, B and D series that are characterized by either two D-glucose attached to the 3' and 5' position of the B-ring (A-series), a D-glucose and an acylated (p-coumaric acid) glucose chain (B-series) or two acylated glucose units (D-series) affixed to this position [PMID 9834153]. The variation of flower color depends on the chemical composition of the involved anthocyanins [PMID 20054474]. The blue flower color of butterfly-pea changes to other hues, such as mauve and white because of the lack of ternatins that contain acylated glucose units and an overall decreased content of anthocyanins [PMID 14568080]. The simplest ternatin is ternatin C5 (see ternatin C5 biosynthesis), which is the starting point for the formation of more complex ternatins, such as ternatin C3 (this pathway) and the most complex ternatin A1 and its intermediates. Ternatin C3 is an intermediate towards the formation of ternatin A1 which is formed through a series of acylation and glucosylation steps, however, the actual sequence and corresponding enzymes of this pathway remain to be characterized. The enzyme catalyzing the acylation of ternatin C5 to form ternatin C3 has been purified and cloned from petals of Clitoria ternatea and shown to belong to the class of serine carboxypeptide like acyltransferases utilizing 1-O-(4-coumaroyl)-β-D-glucose as acyl donor.

Reactions in order:
1. ternatin C5 + 1-O-coumaroyl-β-D-glucose => ternatin C3 + D-glucopyranose (EC 2.3.1.-; RXN-14496)
   enzyme: delphinidin 3-(6\"-malonyl)glucoside-3',5'-diglucoside 6\"'-p-coumaroyltransferase, encoded by Bradi2g37181, Bradi2g41117, Bradi3g21560, Bradi3g21565, Bradi3g21570, Bradi4g04482, Bradi4g21632, Bradi4g21645

Genes (8): Bradi2g37181, Bradi2g41117, Bradi3g21560, Bradi3g21565, Bradi3g21570, Bradi4g04482, Bradi4g21632, Bradi4g21645
